# Protein modification > lipidation > glycophosphatidylinositol (GPI) anchor addition > GPI transamidase complex > component GAA1

Organism: Cenchrus purpureus
Source: MapMan bin assignment (PLAZA 5.0)

Genes assigned to this bin (2):
- GWHGAORA044355
- GWHGAORA032059

Identifier: 18.3.4.2.5
Parent bin: Protein modification > lipidation > glycophosphatidylinositol (GPI) anchor addition > GPI transamidase complex
